A KEGG organism pathway
Organism: Anoplophora glabripennis (Asian longhorned beetle) (Eukaryotes > Animals > Insects > Coleoptera)
Derived from the reference map by orthology, which does not show that the pathway is active here.

## Reaction sequence 1
1. L-Glutamate => 4-Aminobutanoate. L-Glutamate <=> 4-Aminobutanoate + CO2 (R00261, EC 4.1.1.15). Catalysed by glutamate decarboxylase: 108907856.
2. 4-Aminobutanoate <=> Succinate semialdehyde. 4-Aminobutanoate + 2-Oxoglutarate <=> Succinate semialdehyde + L-Glutamate (R01648, EC 2.6.1.19). Catalysed by 4-aminobutyrate aminotransferase / (S)-3-amino-2-methylpropionate transaminase: 108908084, 108911059.
3. Succinate semialdehyde => Succinate. Succinate semialdehyde + NAD+ + H2O <=> Succinate + NADH + H+ (R00713, EC 1.2.1.24). Catalysed by succinate-semialdehyde dehydrogenase: Ssadh (108911319).

## Reaction sequence 2 (genes listed for only part of it)
1. Acetyl-CoA <=> Acetoacetyl-CoA. 2 Acetyl-CoA <=> CoA + Acetoacetyl-CoA (R00238, EC 2.3.1.9). Catalysed by acetyl-CoA C-acetyltransferase: Acat1 (108910205).
2. Acetoacetyl-CoA + Acetyl-CoA => (S)-3-Hydroxy-3-methylglutaryl-CoA. (S)-3-Hydroxy-3-methylglutaryl-CoA + CoA <=> Acetyl-CoA + H2O + Acetoacetyl-CoA (R01978, EC 2.3.3.10). Catalysed by hydroxymethylglutaryl-CoA synthase: 108904192.
3. (S)-3-Hydroxy-3-methylglutaryl-CoA => Acetoacetate + Acetyl-CoA. (S)-3-Hydroxy-3-methylglutaryl-CoA <=> Acetyl-CoA + Acetoacetate (R01360, EC 4.1.3.4). Catalysed by hydroxymethylglutaryl-CoA lyase: 108916891.
4. Acetoacetate <=> (R)-3-Hydroxybutanoate. (R)-3-Hydroxybutanoate + NAD+ <=> Acetoacetate + NADH + H+ (R01361, EC 1.1.1.30). Catalysed by 3-hydroxybutyrate dehydrogenase: 108911194.
5. From the product of step 3: Acetoacetate => Acetone. Reaction R01366. No gene is listed for this step.

## Further reactions
- Acetoacetate <=> Acetoacetyl-CoA. Succinyl-CoA + Acetoacetate <=> Succinate + Acetoacetyl-CoA (R00410, EC 2.8.3.5). Catalysed by 3-oxoacid CoA-transferase: SCOT (108904256).
- Butanoyl-CoA => Crotonoyl-CoA. Butanoyl-CoA + FAD <=> FADH2 + Crotonoyl-CoA (R01175, EC 1.3.8.1). Catalysed by butyryl-CoA dehydrogenase: Arc42 (108907202), 108915424.
- Crotonoyl-CoA <=> (S)-3-Hydroxybutanoyl-CoA. (S)-3-Hydroxybutanoyl-CoA <=> Crotonoyl-CoA + H2O (R03026, EC 4.2.1.17). Catalysed by enoyl-CoA hydratase: 108911550; enoyl-CoA hydratase / long-chain 3-hydroxyacyl-CoA dehydrogenase: Mtpalpha (108909349).
- (S)-3-Hydroxybutanoyl-CoA <=> Acetoacetyl-CoA. (S)-3-Hydroxybutanoyl-CoA + NAD+ <=> Acetoacetyl-CoA + NADH + H+ (R01975, EC 1.1.1.35). Catalysed by 3-hydroxyacyl-CoA dehydrogenase: 108903976.
- 2-Oxoglutarate => 2-Hydroxyglutarate. 2-Hydroxyglutarate + FAD <=> 2-Oxoglutarate + FADH2 (R03534, EC 1.1.99.2). Catalysed by 2-hydroxyglutarate dehydrogenase: 108912861, 108912863.

The pathway described above: Butanoate metabolism - Anoplophora glabripennis (Asian longhorned beetle)
KEGG pathway agb00650
Class: Metabolism > Carbohydrate metabolism

## Modules complete in this genome
- GABA (gamma-Aminobutyrate) shunt (M00027)
